MapMan bin: Protein modification > phosphorylation > protein serine/threonine phosphatase superfamily > PPM/PP2C Mn/Mg-dependent phosphatase families > clade E phosphatase
Species: Malus domestica
Database: MapMan bin assignment (PLAZA 5.0)
Identifier: 18.4.25.2.5
Parent bin: Protein modification > phosphorylation > protein serine/threonine phosphatase superfamily > PPM/PP2C Mn/Mg-dependent phosphatase families

Genes assigned to this bin (12):
MD03G1045800, MD04G1028000, MD04G1167100, MD04G1197100, MD04G1245600, MD08G1073400, MD11G1048100, MD12G1180700, MD12G1210000, MD13G1061100, MD13G1162500, MD17G1079800
